Pentose phosphate pathway in Brachyspira aalborgi W1
Subsystem of AGORA2 Brachyspira aalborgi W1, a genome-scale metabolic model of Brachyspira aalborgi W1, version 2.01. It holds 17 reactions and 17 genes.

- ATP + 2-deoxy-D-ribose -> 2-deoxy-D-ribose 5-phosphate(2-) + ADP + H+ in the cytosol. Deoxyribokinase (EC 2.7.1.15), encoded by Brachyspira_aalborgi_W1__.RAST.CDS.1484 or Brachyspira_aalborgi_W1__.RAST.CDS.509.
- 2-deoxy-D-ribose 5-phosphate(2-) <-> Acetaldehyde + Glyceraldehyde 3-phosphate in the cytosol. 2-Deoxy-D-ribose-5-phosphate acetaldehyde-lyase (EC 4.1.2.4), encoded by Brachyspira_aalborgi_W1__.RAST.CDS.1846.
- 2-Dehydro-3-deoxy-D-gluconate 6-phosphate <-> Glyceraldehyde 3-phosphate + Pyruvate in the cytosol. 2-dehydro-3-deoxy-D-gluconate-6-phosphate (EC 4.1.2.14), encoded by Brachyspira_aalborgi_W1__.RAST.CDS.54 and Brachyspira_aalborgi_W1__.RAST.CDS.54.
- Glyceraldehyde 3-phosphate + Sedoheptulose 7-phosphate <-> D-Erythrose 4-phosphate + D-Fructose 6-phosphate in the cytosol. Transaldolase (EC 2.2.1.2), encoded by Brachyspira_aalborgi_W1__.RAST.CDS.2262.
- Sedoheptulose 1,7-bisphosphate <-> Dihydroxyacetone phosphate + D-Erythrose 4-phosphate in the cytosol. Sedoheptulose 1,7-bisphosphate D-glyceraldehyde-3-phosphate-lyase (EC 4.1.2.13), encoded by Brachyspira_aalborgi_W1__.RAST.CDS.832 or Brachyspira_aalborgi_W1__.RAST.CDS.1471.
- D-Erythrose 4-phosphate + D-xylulose 5-phosphate(2-) <-> D-Fructose 6-phosphate + Glyceraldehyde 3-phosphate in the cytosol. Transketolase (EC 2.2.1.1), encoded by Brachyspira_aalborgi_W1__.RAST.CDS.1069 or Brachyspira_aalborgi_W1__.RAST.CDS.1068.
- alpha-D-Ribose 5-phosphate + D-xylulose 5-phosphate(2-) <-> Glyceraldehyde 3-phosphate + Sedoheptulose 7-phosphate in the cytosol. Transketolase (EC 2.2.1.1), encoded by Brachyspira_aalborgi_W1__.RAST.CDS.1069 or Brachyspira_aalborgi_W1__.RAST.CDS.1068.
- ATP + Sedoheptulose 7-phosphate -> ADP + H+ + Sedoheptulose 1,7-bisphosphate in the cytosol. ATPSedoheptulose 7-phosphate 1-phosphotransferase (EC 2.7.1.11), encoded by Brachyspira_aalborgi_W1__.RAST.CDS.127.
- 2-Deoxy-D-ribose 1-phosphate <-> 2-deoxy-D-ribose 5-phosphate(2-) in the cytosol. 2-Deoxy-D-Ribose 1-Phosphate 1, 5-Phosphomutase Ec:5.4.2.7, encoded by Brachyspira_aalborgi_W1__.RAST.CDS.367.
- alpha-D-Ribose 1-phosphate <-> alpha-D-Ribose 5-phosphate in the cytosol. Phosphopentomutase (EC 5.4.2.-, 5.4.2.2, 5.4.2.7), encoded by Brachyspira_aalborgi_W1__.RAST.CDS.367.
- ATP + alpha-D-Ribose 5-phosphate <-> AMP + H+ + 5-Phospho-alpha-D-ribose 1-diphosphate in the cytosol. Phosphoribosylpyrophosphate Synthetase (EC 2.7.6.1), encoded by Brachyspira_aalborgi_W1__.RAST.CDS.2227.
- alpha-D-Ribose 5-phosphate <-> D-ribulose 5-phosphate(2-) in the cytosol. Ribose-5-Phosphate Isomerase (EC 5.3.1.6), encoded by Brachyspira_aalborgi_W1__.RAST.CDS.379.
- D-ribulose 5-phosphate(2-) <-> D-xylulose 5-phosphate(2-) in the cytosol. Ribulose 5-Phosphate 3-Epimerase (EC 5.1.3.1), encoded by Brachyspira_aalborgi_W1__.RAST.CDS.359.
- ATP + D-ribose -> ADP + H+ + alpha-D-Ribose 5-phosphate in the cytosol. Ribokinase (EC 2.7.1.15), encoded by Brachyspira_aalborgi_W1__.RAST.CDS.1484 or Brachyspira_aalborgi_W1__.RAST.CDS.509.
- ATP + D-ribulose -> ADP + H+ + D-ribulose 5-phosphate(2-) in the cytosol. D-Ribulokinase (EC 2.7.1.47), encoded by Brachyspira_aalborgi_W1__.RAST.CDS.194 or Brachyspira_aalborgi_W1__.RAST.CDS.782.
- ATP + L-Ribulose -> ADP + H+ + L-Ribulose 5-phosphate in the cytosol. L-ribulokinase (L-ribulose) (EC 2.7.1.16), encoded by Brachyspira_aalborgi_W1__.RAST.CDS.194.
- ATP + D-xylulose -> ADP + H+ + D-xylulose 5-phosphate(2-) in the cytosol. Xylulokinase (EC 2.7.1.17), encoded by Brachyspira_aalborgi_W1__.RAST.CDS.756.

Genes: Brachyspira_aalborgi_W1__.RAST.CDS.1484, Brachyspira_aalborgi_W1__.RAST.CDS.509, Brachyspira_aalborgi_W1__.RAST.CDS.1846, Brachyspira_aalborgi_W1__.RAST.CDS.54, Brachyspira_aalborgi_W1__.RAST.CDS.832, Brachyspira_aalborgi_W1__.RAST.CDS.1471, Brachyspira_aalborgi_W1__.RAST.CDS.127, Brachyspira_aalborgi_W1__.RAST.CDS.367, Brachyspira_aalborgi_W1__.RAST.CDS.2227, Brachyspira_aalborgi_W1__.RAST.CDS.194, Brachyspira_aalborgi_W1__.RAST.CDS.782, Brachyspira_aalborgi_W1__.RAST.CDS.359, Brachyspira_aalborgi_W1__.RAST.CDS.379, Brachyspira_aalborgi_W1__.RAST.CDS.2262, Brachyspira_aalborgi_W1__.RAST.CDS.1069, Brachyspira_aalborgi_W1__.RAST.CDS.1068, Brachyspira_aalborgi_W1__.RAST.CDS.756